Spermidine biosynthesis in Pelagimonas varians

Class: Amine and polyamine biosynthesis. Proteins placed by automatic annotation (unreviewed entries).

Sub-pathway: spermidine from putrescine
Step 1 of 1: spermidine synthase (EC 2.5.1.16). Genes: speE (PEV8663_00730, A0A238K252)
  S-adenosyl 3-(methylsulfanyl)propylamine + putrescine = S-methyl-5'-thioadenosine + spermidine + H(+) [RHEA:12721]
